EMBL GEMs Mucilaginibacter gossypiicola Gh 48: Reactions with no subsystem
Organism: Mucilaginibacter gossypiicola Gh 48
22 reactions and 15 genes.

- Acetaldehyde + H+ + NADPH → Ethanol + NADP+ in the cytosol. Alcohol dehydrogenase (ethanol, NADP) (EC 1.1.1.71), encoded by WP_091207436.1.
- NAD+ + 1-Propanol ⇌ H+ + NADH + Propanal in the cytosol. Alcohol dehydrogenase (propanol) (EC 1.1.1.202), encoded by WP_091211118.1.
- Arsenate + Reduced thioredoxin → Arsenite + H2O + Oxidized thioredoxin in the cytosol. Arsenate reductase (thioredoxin) (EC 1.20.4.4), encoded by WP_091208939.1.
- O-Acetyl-L-serine + Thiosulfate → Acetate + S-Sulfo-L-cysteine in the cytosol. CYSS2 (EC 2.5.1.47), encoded by WP_091210263.1.
- L-Homocysteine + L-Serine → H2O + L Cystathionine in the cytosol. Cystathionine b synthase, no gene assigned.
- H2O + L Cystathionine → 2-Oxobutanoate + L-Cysteine + Ammonium in the cytosol. Cystathionine g lyase, encoded by WP_091222397.1.
- L-Cysteine + H+ + NADPH → L-Alanine + Hydrogen sulfide + NADP+ in the cytosol. Cysteine lyase (nadph), encoded by WP_091217716.1.
- 0.000215957 10-Formyltetrahydrofolate + 0.497466 L-Alanine + 0.000215957 S-Adenosyl-L-methionine + 0.286451 L-Arginine + 0.233442 L-Asparagine + 0.233442 L-Aspartate + 52.4155 ATP + 0.00504062 Calcium + 0.00504062 Chloride + 0.000557809 CoA + 9.68419e-05 Co2+ + 0.129292 CTP + 0.000686609 Cu2+ + 0.0886878 L-Cysteine + 0.0253397 DATP + 0.0261638 DCTP + 0.0261638 DGTP + 0.0253397 DTTP + 0.000215957 FAD + 0.00650293 Fe2+ + 0.00756142 Fe3+ + 0.254849 L-Glutamine + 0.254849 L-Glutamate + 0.59329 Glycine + 0.208303 GTP + 47.0666 H2O + 0.0917461 L-Histidine + 0.281354 L-Isoleucine + 0.189029 Potassium + 0.436303 L-Leucine + 0.332324 L-Lysine + 0.148832 L-Methionine + 0.00840103 Magnesium + 0.000215957 5,10-Methylenetetrahydrofolate + 0.000669178 Mn2+ + 9.68419e-05 Menaquinol 8 + 0.00177318 NAD+ + 0.000432883 NADP+ + 0.179414 L-Phenylalanine + 0.214074 L-Proline + 0.000215957 Pyridoxal 5'-phosphate + 0.000215957 Riboflavin + 0.208977 L-Serine + 0.004201 Sulfate + 0.000215957 5,6,7,8-Tetrahydrofolate + 0.000215957 Thiamine diphosphate + 0.245675 L-Threonine + 0.0550478 L-Tryptophan + 0.133541 L-Tyrosine + 0.0968419 Undecaprenyl-diphospho-N-acetylmuramoyl-(N-acetylglucosamine)-L-ala-D-glu-meso-2,6-diaminopimeloyl-D-ala-D-ala + 0.139553 UTP + 0.409798 L-Valine + 0.000330231 Zinc → 52.2462 ADP + 52.2462 H+ + 52.242 Phosphate + 0.749462 Diphosphate in the cytosol. Biomass reaction, no gene assigned.
- (S)-3-Hydroxydodecanoyl-CoA ⇌ H2O + Trans Dodec 2 enoyl CoA in the cytosol. 3 hydroxyacyl CoA dehydratase  3 hydroxydodecanoyl CoA, no gene assigned.
- Reduced FMN + NADP+ → FMN + H+ + NADPH in the cytosol. NAD(P)H-flavin oxidoreductase (EC 1.5.1.39), no gene assigned.
- Oxidized glutathione + 2 H2O ⇌ 2 Reduced glutathione + Hydrogen peroxide in the extracellular space. Glutathione peroxidase, encoded by WP_091210258.1.
- Acetoacetyl-CoA + H+ + NADH ⇌ NAD+ + S 3 Hydroxybutyryl CoA in the cytosol. 3 hydroxyacyl CoA dehydrogenase  acetoacetyl CoA, encoded by WP_091210521.1 or WP_091214678.1.
- S 3 Hydroxybutyryl CoA ⇌ Crotonoyl-CoA + H2O in the cytosol. 3 hydroxyacyl CoA dehydratase  3 hydroxybutanoyl CoA, no gene assigned.
- 5-Formamido-1-(5-phospho-D-ribosyl)imidazole-4-carboxamide → H2O + IMP in the cytosol. IMP cyclohydrolase (EC 3.5.4.10), encoded by WP_091218562.1.
- 3-Oxohexanoyl-CoA + CoA → Acetyl-CoA + Butanoyl-CoA in the cytosol. 3-ketoacyl-CoA thiolase (EC 2.3.1.9), encoded by WP_091211363.1.
- Acetoacetyl-CoA + Acetyl-CoA + H2O → CoA + H+ + Hydroxymethylglutaryl CoA in the cytosol. Hydroxymethylglutaryl CoA synthase (ir) (EC 2.3.3.10), no gene assigned.
- CoA + NAD+ + 2R 2 Methyl 3 oxopropanoate → CO2 + NADH + Propanoyl-CoA in the cytosol. Methylmalonate semialdehyde dehydrogenase, no gene assigned.
- Nicotinate D-ribonucleotide + Diphosphate ⇌ H+ + Nicotinate + 5-Phospho-alpha-D-ribose 1-diphosphate in the cytosol. Nicotinate phosphoribosyltransferase, no gene assigned.
- 3-Phospho-D-glyceroyl phosphate + ADP ⇌ 3-Phospho-D-glycerate + ATP in the cytosol. Phosphoglycerate kinase, encoded by WP_091213801.1.
- 3-Phospho-D-glycerate ⇌ D-Glycerate 2-phosphate in the cytosol. Phosphoglycerate mutase (EC 5.4.2.12), encoded by WP_091222083.1.
- D-Glucose 6-phosphate + H2O → D-Glucose + Phosphate in the cytosol. PPGKr (EC 3.1.3.9), encoded by WP_091210030.1.
- D-Fructose → D-Glucose in the cytosol. Xylose isomerase (EC 5.3.1.5), encoded by WP_091206576.1.

Genes: WP_091207436.1, WP_091211118.1, WP_091208939.1, WP_091217716.1, WP_091210263.1, WP_091222397.1, WP_091210258.1, WP_091210521.1, WP_091214678.1, WP_091218562.1, WP_091211363.1, WP_091213801.1, WP_091222083.1, WP_091210030.1, WP_091206576.1